# Terpenoid backbone biosynthesis - Stackebrandtia nassauensis
KEGG pathway sna00900
Organism: Stackebrandtia nassauensis (Prokaryotes > Bacteria > Actinomycetota > Stackebrandtia)
Genes are placed on KEGG's reference pathway by orthology. The organism may not use every step.
Class: Metabolism > Metabolism of terpenoids and polyketides

C5 isoprenoid biosynthesis, non-mevalonate pathway (module M00096, partly present)
Step 1: D-Glyceraldehyde 3-phosphate + Pyruvate <=> 1-Deoxy-D-xylulose 5-phosphate. Pyruvate + D-Glyceraldehyde 3-phosphate <=> 1-Deoxy-D-xylulose 5-phosphate + CO2 (R05636, EC 2.2.1.7). Catalysed by 1-deoxy-D-xylulose-5-phosphate synthase: Snas_4523, Snas_1995.
Step 2: 1-Deoxy-D-xylulose 5-phosphate => 2-C-Methyl-D-erythritol 4-phosphate. 2-C-Methyl-D-erythritol 4-phosphate + NADP+ <=> 1-Deoxy-D-xylulose 5-phosphate + NADPH + H+ (R05688, EC 1.1.1.267). Catalysed by 1-deoxy-D-xylulose-5-phosphate reductoisomerase: Snas_5121.
Step 3: 2-C-Methyl-D-erythritol 4-phosphate => 4-(Cytidine 5'-diphospho)-2-C-methyl-D-erythritol. 2-C-Methyl-D-erythritol 4-phosphate + CTP <=> 4-(Cytidine 5'-diphospho)-2-C-methyl-D-erythritol + Diphosphate (R05633, EC 2.7.7.60). Catalysed by 2-C-methyl-D-erythritol 4-phosphate cytidylyltransferase: Snas_5668.
Step 4: 4-(Cytidine 5'-diphospho)-2-C-methyl-D-erythritol => 2-Phospho-4-(cytidine 5'-diphospho)-2-C-methyl-D-erythritol. 4-(Cytidine 5'-diphospho)-2-C-methyl-D-erythritol + ATP <=> 2-Phospho-4-(cytidine 5'-diphospho)-2-C-methyl-D-erythritol + ADP (R05634, EC 2.7.1.148). Catalysed by 4-diphosphocytidyl-2-C-methyl-D-erythritol kinase: Snas_1009.
Step 5: 2-Phospho-4-(cytidine 5'-diphospho)-2-C-methyl-D-erythritol => 2-C-Methyl-D-erythritol 2,4-cyclodiphosphate. 2-Phospho-4-(cytidine 5'-diphospho)-2-C-methyl-D-erythritol <=> 2-C-Methyl-D-erythritol 2,4-cyclodiphosphate + CMP (R05637, EC 4.6.1.12). Catalysed by 2-C-methyl-D-erythritol 2,4-cyclodiphosphate synthase: Snas_0141.
Step 6: 2-C-Methyl-D-erythritol 2,4-cyclodiphosphate => 1-Hydroxy-2-methyl-2-butenyl 4-diphosphate. 2-C-Methyl-D-erythritol 2,4-cyclodiphosphate + 2 Reduced ferredoxin <=> 1-Hydroxy-2-methyl-2-butenyl 4-diphosphate + H2O + 2 Oxidized ferredoxin (R08689, EC 1.17.7.1). Catalysed by (E)-4-hydroxy-3-methylbut-2-enyl-diphosphate synthase: Snas_5119, Snas_1994. Alternatively: 1-Hydroxy-2-methyl-2-butenyl 4-diphosphate + H2O + Oxidized flavodoxin <=> 2-C-Methyl-D-erythritol 2,4-cyclodiphosphate + Reduced flavodoxin (R10859, EC 1.17.7.3). Catalysed by (E)-4-hydroxy-3-methylbut-2-enyl-diphosphate synthase: Snas_5119, Snas_1994.
Step 7: 1-Hydroxy-2-methyl-2-butenyl 4-diphosphate => Isopentenyl diphosphate. 1-Hydroxy-2-methyl-2-butenyl 4-diphosphate + 2 Reduced ferredoxin + 2 H+ <=> Isopentenyl diphosphate + 2 Oxidized ferredoxin + H2O (R05884, EC 1.17.7.4). Catalysed by 4-hydroxy-3-methylbut-2-en-1-yl diphosphate reductase: Snas_5538, Snas_1996, Snas_1999, Snas_0764.
Step 8: Isopentenyl diphosphate <=> Dimethylallyl diphosphate. Reaction R01123. No gene is listed for this step.

C10-C20 isoprenoid biosynthesis, bacteria (module M00364, partly present)
Step 1: Dimethylallyl diphosphate + Isopentenyl diphosphate => Geranyl diphosphate. Dimethylallyl diphosphate + Isopentenyl diphosphate <=> Diphosphate + Geranyl diphosphate (R01658, EC 2.5.1.1). Catalysed by geranylgeranyl diphosphate synthase, type I: Snas_0763, Snas_5028, Snas_1997.
Step 2: Geranyl diphosphate + Isopentenyl diphosphate => trans,trans-Farnesyl diphosphate. Geranyl diphosphate + Isopentenyl diphosphate <=> Diphosphate + trans,trans-Farnesyl diphosphate (R02003, EC 2.5.1.10). Catalysed by geranylgeranyl diphosphate synthase, type I: Snas_0763, Snas_5028, Snas_1997.
Step 3: trans,trans-Farnesyl diphosphate + Isopentenyl diphosphate => Geranylgeranyl diphosphate. trans,trans-Farnesyl diphosphate + Isopentenyl diphosphate <=> Diphosphate + Geranylgeranyl diphosphate (R02061, EC 2.5.1.29). Catalysed by geranylgeranyl diphosphate synthase, type I: Snas_0763, Snas_5028, Snas_1997.

Further reactions
* Acetyl-CoA <=> Acetoacetyl-CoA. 2 Acetyl-CoA <=> CoA + Acetoacetyl-CoA (R00238, EC 2.3.1.9). Catalysed by acetyl-CoA C-acetyltransferase: Snas_3019, Snas_3891, Snas_5999, Snas_0957.
* trans-Anhydromevalonate 5-phosphate => Isopentenyl phosphate. trans-Anhydromevalonate 5-phosphate <=> Isopentenyl phosphate + CO2 (R12895, EC 4.1.1.126). Catalysed by flavin prenyltransferase: Snas_0820.
* Geranyl diphosphate + Isopentenyl diphosphate => 2-cis,6-trans-Farnesyl diphosphate. Geranyl diphosphate + Isopentenyl diphosphate <=> 2-cis,6-trans-Farnesyl diphosphate + Diphosphate (R08528, EC 2.5.1.68). Catalysed by short-chain Z-isoprenyl diphosphate synthase: Snas_0732.
* 2-cis,6-trans-Farnesyl diphosphate => trans,polycis-Polyprenyl diphosphate. 2-cis,6-trans-Farnesyl diphosphate + n Isopentenyl diphosphate <=> n Diphosphate + trans,polycis-Polyprenyl diphosphate (R09731, EC 2.5.1.88). Catalysed by trans,polycis-polyprenyl diphosphate synthase: Snas_2041.
* 1-Hydroxy-2-methyl-2-butenyl 4-diphosphate => Dimethylallyl diphosphate. Dimethylallyl diphosphate + 2 Oxidized ferredoxin + H2O <=> 1-Hydroxy-2-methyl-2-butenyl 4-diphosphate + 2 Reduced ferredoxin + 2 H+ (R08210, EC 1.17.7.4). Catalysed by 4-hydroxy-3-methylbut-2-en-1-yl diphosphate reductase: Snas_5538, Snas_1996, Snas_1999, Snas_0764.
